Biotin biosynthesis in Candidatus Melainabacteria bacterium MEL.A1

Genome GCA_001765415.1 (Other_Bacteria); 6 of 8 orthologous groups present.

- UbiE, Ubiquinone/menaquinone biosynthesis C-methylase UbiE/MenG (COG2226): BHV42_06405 (AOR38864.1, 222 aa)
- BioF, 7-keto-8-aminopelargonate synthetase (COG0156; EC 2.3.1.47): BHV42_03585 (AOR38334.1, 374 aa)
  6-carboxyhexanoyl-[ACP] + L-alanine + H(+) = (8S)-8-amino-7-oxononanoate + holo-[ACP] + CO2
- BioA, Adenosylmethionine-8-amino-7-oxononanoate aminotransferase (COG0161; EC 2.6.1.62): BHV42_02250 (AOR38085.1, 448 aa)
  (8S)-8-amino-7-oxononanoate + S-adenosyl-L-methionine = S-adenosyl-4-methylsulfanyl-2-oxobutanoate + (7R,8S)-7,8-diammoniononanoate
- BioD, Dethiobiotin synthetase (COG0132; EC 6.3.3.3): BHV42_02255 (AOR38086.1, 224 aa), BHV42_05765 (AOR38746.1, 237 aa)
  (7R,8S)-7,8-diammoniononanoate + CO2 + ATP = (4R,5S)-dethiobiotin + ADP + phosphate + 3 H(+)
- BioB, Biotin synthase (COG0502; EC 2.8.1.6): BHV42_05330 (AOR38663.1, 304 aa), BHV42_08565 (AOR39267.1, 331 aa)
  (4R,5S)-dethiobiotin + (sulfur carrier)-SH + 2 reduced [2Fe-2S]-[ferredoxin] + 2 S-adenosyl-L-methionine = (sulfur carrier)-H + biotin + 2 5'-deoxyadenosine + 2 L-methionine + 2 oxidized [2Fe-2S]-[ferredoxin]
- BirA2, Biotin-protein ligase (COG0340; EC 6.3.4.15): BHV42_00910 (AOR37835.1, 240 aa)
  biotin + L-lysyl-[protein] + ATP = N(6)-biotinyl-L-lysyl-[protein] + AMP + diphosphate + H(+)
Not found in this genome: CypX (COG2124), BioW (COG1424)
